AGORA2 Prevotella sp C561: Alanine and aspartate metabolism
Organism: Prevotella sp C561
5 reactions and 6 genes.
Reactions are grouped by the subsystem they have in other AGORA2 strains.

reaction | equation | compartment | EC | gene rule | PMID
Alanine Racemase | L-alanine <=> D-alanine | cytoplasm | 5.1.1.1 | HMPREF0666_RS14250 | -
D-alanine--D-alanine ligase (EC 6.3.2.4) | 2 D-alanine + ATP => ADP + D-Alanyl-D-alanine + H+ + phosphate | cytoplasm | 6.3.2.4 | - | -
asparagine synthetase | L-aspartate + ATP + Ammonium => AMP + L-asparagine + H+ + Diphosphate | cytoplasm | 6.3.1.1 | HMPREF0666_RS06555 | -
L-aspartase | L-aspartate => Fumarate + Ammonium | cytoplasm | 4.3.1.1 | HMPREF0666_RS04005 | -
Aspartate Transaminase | 2-Oxoglutarate + L-aspartate <=> L-glutamate + Oxaloacetate | cytoplasm | 2.6.1.1 | HMPREF0666_RS13570 or HMPREF0666_RS09925 or HMPREF0666_RS02265 | -

Genes: HMPREF0666_RS14250, HMPREF0666_RS06555, HMPREF0666_RS04005, HMPREF0666_RS13570, HMPREF0666_RS09925, HMPREF0666_RS02265